# D-Amino acid metabolism - Streptomyces albidoflavus
KEGG pathway salb00470
Organism: Streptomyces albidoflavus (Prokaryotes > Bacteria > Actinomycetota > Streptomyces)
Projected from a reference pathway through KEGG orthologs, so not all of it need apply to this organism.
Class: Metabolism > Metabolism of other amino acids

Reactions:
cis-4-Hydroxy-D-proline => 1-Pyrroline-4-hydroxy-2-carboxylate. cis-4-Hydroxy-D-proline + Oxygen <=> 1-Pyrroline-4-hydroxy-2-carboxylate + Hydrogen peroxide (R04221, EC 1.4.3.3). Catalysed by D-amino-acid oxidase: XNR_0297.
D-Arginine => D-Ornithine. D-Arginine + H2O <=> D-Ornithine + Urea (R02458, EC 3.5.3.10). Catalysed by guanidinobutyrase / D-arginase: XNR_4224.
D-Ornithine => 5-Amino-2-oxopentanoic acid. D-Ornithine + H2O + Oxygen <=> 5-Amino-2-oxopentanoic acid + Ammonia + Hydrogen peroxide (R02457, EC 1.4.3.3). Catalysed by D-amino-acid oxidase: XNR_0297.
D-Arginine => 5-Guanidino-2-oxopentanoate. D-Arginine + H2O + Oxygen <=> 5-Guanidino-2-oxopentanoate + Ammonia + Hydrogen peroxide (R02923, EC 1.4.3.3). Catalysed by D-amino-acid oxidase: XNR_0297.
L-Alanine <=> D-Alanine (R00401, EC 5.1.1.1). Catalysed by alanine racemase: XNR_3784.
D-Alanine => D-Alanyl-D-alanine. ATP + 2 D-Alanine <=> ADP + Orthophosphate + D-Alanyl-D-alanine (R01150, EC 6.3.2.4). Catalysed by D-alanine-D-alanine ligase: XNR_1247.
D-Glutamine => D-Glutamate. D-Glutamine + H2O <=> D-Glutamate + Ammonia (R01579, EC 3.5.1.2). Catalysed by glutaminase: XNR_3855; phosphoribosylformylglycinamidine synthase subunit PurQ / glutaminase: XNR_2845.
D-Glutamate => UDP-N-acetylmuramoyl-L-alanyl-D-glutamate. ATP + UDP-N-acetylmuramoyl-L-alanine + D-Glutamate <=> ADP + Orthophosphate + UDP-N-acetylmuramoyl-L-alanyl-D-glutamate (R02783, EC 6.3.2.9). Catalysed by UDP-N-acetylmuramoylalanine--D-glutamate ligase: XNR_4793.
L-Glutamate <=> D-Glutamate (R00260, EC 5.1.1.3). Catalysed by glutamate racemase: XNR_0060.
D-Proline => 1-Pyrroline-2-carboxylate. D-Proline + Oxygen <=> 1-Pyrroline-2-carboxylate + Hydrogen peroxide (R02894, EC 1.4.3.3). Catalysed by D-amino-acid oxidase: XNR_0297.
LL-2,6-Diaminoheptanedioate <=> meso-2,6-Diaminoheptanedioate (R02735, EC 5.1.1.7). Catalysed by diaminopimelate epimerase: XNR_1072.
meso-2,6-Diaminoheptanedioate => L-Lysine. meso-2,6-Diaminoheptanedioate <=> L-Lysine + CO2 (R00451, EC 4.1.1.20). Catalysed by diaminopimelate decarboxylase: XNR_1971, XNR_1480.
